UDP-N-acetyl-alpha-D-glucosamine biosynthesis in Ciona savignyi

Class: Nucleotide-sugar biosynthesis. Proteins placed by automatic annotation (unreviewed entries).

Sub-pathway: N-acetyl-alpha-D-glucosamine 1-phosphate from alpha-D-glucosamine 6-phosphate (route I)
Step 1 of 2: glucosamine-phosphate N-acetyltransferase (EC 2.3.1.4). Genes: ENSCSAVG00000003703.1 (H2YLK6)
  D-glucosamine 6-phosphate + acetyl-CoA = N-acetyl-D-glucosamine 6-phosphate + CoA + H(+) [RHEA:10292]
Step 2 of 2: phosphoacetylglucosamine mutase (EC 5.4.2.3). Genes: ENSCSAVG00000002372.1 (H2YFA8)
  N-acetyl-alpha-D-glucosamine 1-phosphate = N-acetyl-D-glucosamine 6-phosphate [RHEA:23804]

Sub-pathway: alpha-D-glucosamine 6-phosphate from D-fructose 6-phosphate
Step 1 of 1: glutamine--fructose-6-phosphate transaminase (isomerizing) (EC 2.6.1.16). Genes: ENSCSAVG00000010122.1 (H2ZHY5)
  D-fructose 6-phosphate + L-glutamine = D-glucosamine 6-phosphate + L-glutamate [RHEA:13237]
